Pathway: Base excision repair - Mycoplasma anserisalpingitidis
KEGG pathway mans03410
Organism: Mycoplasma anserisalpingitidis (Prokaryotes > Bacteria > Mycoplasmatota > Mycoplasma)
Projected from a reference pathway through KEGG orthologs, so not all of it need apply to this organism.
Only part of this genome's gene assignments is listed here.
Class: Genetic Information Processing > Replication and repair

[Genes]
  ligA (FRW55_02755): DNA ligase (NAD+) [K01972; EC 6.5.1.2]
  FRW55_01675: uracil-DNA glycosylase [K03648; EC 3.2.2.27]
  mutM (FRW55_00720): formamidopyrimidine-DNA glycosylase [K10563; EC 3.2.2.23, 4.2.99.18]
